S-adenosyl-L-methionine biosynthesis in Amylolactobacillus amylotrophicus DSM 20534

Class: Amino-acid biosynthesis. Proteins placed by automatic annotation (unreviewed entries).

Sub-pathway: S-adenosyl-L-methionine from L-methionine
Step 1 of 1: methionine adenosyltransferase (EC 2.5.1.6). Genes: metK (FC62_GL001425, A0A0R1GT46)
  L-methionine + ATP + H2O = S-adenosyl-L-methionine + phosphate + diphosphate [RHEA:21080]
